Amino sugar and nucleotide sugar metabolism in Enteroscipio rubneri (metagenomic species pangenome msp_0638)
Subsystem of Gut microbiome atlas model msp_0638, a genome-scale metabolic model of Enteroscipio rubneri (metagenomic species pangenome msp_0638). It holds 16 reactions.
The model file names no subsystems; reactions are grouped by the subsystem or pathway that their identifiers have in BiGG, VMH, KEGG or MetaCyc, so a group may be only a fragment of its pathway.

- H2O + Chitobiose → 2 N-Acetyl-D-glucosamine in the cytosol. Hexosaminidase (EC 3.2.1.52), no gene assigned.
- N-Acetyl-D-glucosamine ⇌ N-Acetyl-D-mannosamine in the cytosol. N-Acyl-D-glucosamine 2-epimerase (EC 5.1.3.8), no gene assigned.
- D-Glucosamine1-phosphate ⇌ D-Glucosamine phosphate in the cytosol. D-Glucosamine 1-phosphate 1,6-phosphomutase (EC 5.4.2.10, 5.4.2.2), no gene assigned.
- H2O + D-Glucosamine phosphate ⇌ NH3 + D-fructose-6-phosphate in the cytosol. D-Glucosamine-6-phosphate ketol-isomerase(deaminating) (EC 3.5.99.6), no gene assigned.
- Acetyl-CoA + D-Glucosamine1-phosphate → CoA + H+ + N-Acetyl-D-glucosamine1-phosphate in the cytosol. Acetyl-CoA:D-glucosamine-1-phosphate N-acetyltransferase (EC 2.3.1.157, 2.3.1.4), no gene assigned.
- UTP + N-Acetyl-D-glucosamine1-phosphate ⇌ PPi + UDP-N-acetylglucosamine in the cytosol. UTP:N-acetyl-alpha-D-glucosamine-1-phosphate uridylyltransferase (EC 2.7.7.23), no gene assigned.
- UDP-N-acetylglucosamine ⇌ UDP-N-acetyl-D-mannosamine in the cytosol. UDP-N-acetyl-D-glucosamine 2-epimerase (EC 5.1.3.14), no gene assigned.
- H2O + UDP-N-acetyl-D-mannosamine → UDP + N-Acetyl-D-mannosamine in the cytosol. rxn01953 (EC 3.1.4.-, 5.1.3.14), no gene assigned.
- H2O + 2 NAD + UDP-N-acetyl-D-mannosamine → 2 NADH + 3 H+ + UDP-N-acetyl-D-mannosaminouronate in the cytosol. UDP-N-acetyl-D-mannosamine:NAD+ 1-oxidoreductase (EC 1.1.1.-), no gene assigned.
- H2O + 2 NAD + UDP-N-acetylglucosamine → 2 NADH + 3 H+ + UDP-N-acetyl-D-glucosaminouronate in the cytosol. UDP-N-acetyl-D-glucosamine:NAD+ 6-oxidoreductase (EC 1.1.1.136), no gene assigned.
- UDP-N-acetylglucosamine + Phosphoenolpyruvate ⇌ Phosphate + H+ + UDP-N-acetylglucosamine enolpyruvate in the cytosol. Phosphoenolpyruvate:UDP-N-acetyl-D-glucosamine (EC 2.5.1.7), no gene assigned.
- NADH + H+ + UDP-N-acetylglucosamine enolpyruvate → NAD + UDP-MurNAc in the cytosol. UDP-N-acetylmuramate:NADP+ oxidoreductase (EC 1.1.1.158), no gene assigned.
- NADPH + H+ + UDP-N-acetylglucosamine enolpyruvate → NADP + UDP-MurNAc in the cytosol. UDP-N-acetylmuramate:NADP+ oxidoreductase (EC 1.1.1.158), no gene assigned.
- Undecaprenylphosphate + UDP-L-Ara4FN ⇌ UDP + Undecaprenyl phosphate alpha-L-Ara4FN in the cytosol. rxn07476 (EC 2.7.8.-), no gene assigned.
- H2O + MurNAc 6-phosphate → D-Lactate + N-Acetyl-D-glucosamine 6-phosphate in the cytosol. N-acetylmuramate 6-phosphate hydrolase (EC 4.2.1.126), no gene assigned.
- H2O + N-Acetyl-D-glucosamine 6-phosphate → Acetate + D-Glucosamine phosphate in the cytosol. N-Acetyl-D-glucosamine-6-phosphate amidohydrolase (EC 3.5.1.25), no gene assigned.